Lysine degradation - Edwardsiella anguillarum
KEGG pathway ete00310
Organism: Edwardsiella anguillarum (Prokaryotes > Bacteria > Enterobacteria > Edwardsiella)
Projected from a reference pathway through KEGG orthologs, so not all of it need apply to this organism.
Class: Metabolism > Amino acid metabolism

Reactions
- 5-Oxopentanoate <=> Glutarate. 5-Oxopentanoate + NAD+ + H2O <=> Glutarate + NADH + H+ (R02401, EC 1.2.1.20). Catalysed by succinate-semialdehyde dehydrogenase / glutarate-semialdehyde dehydrogenase: gabD (ETEE_2333), gabD (ETEE_3257).
- Acetoacetyl-CoA => Acetyl-CoA. 2 Acetyl-CoA <=> CoA + Acetoacetyl-CoA (R00238, EC 2.3.1.9). Catalysed by acetyl-CoA C-acetyltransferase: atoB (ETEE_4074).
- [Dihydrolipoyllysine-residue succinyltransferase] S-glutaryldihydrolipoyllysine => Glutaryl-CoA. Glutaryl-CoA + Enzyme N6-(dihydrolipoyl)lysine <=> CoA + [Dihydrolipoyllysine-residue succinyltransferase] S-glutaryldihydrolipoyllysine (R02571, EC 2.3.1.61). Catalysed by 2-oxoglutarate dehydrogenase E2 component (dihydrolipoamide succinyltransferase): sucB (ETEE_0679).
- Enzyme N6-(dihydrolipoyl)lysine => Enzyme N6-(lipoyl)lysine. Enzyme N6-(dihydrolipoyl)lysine + NAD+ <=> Enzyme N6-(lipoyl)lysine + NADH + H+ (R07618, EC 1.8.1.4). Catalysed by dihydrolipoyl dehydrogenase: lpd (ETEE_1697), ETEE_2429.
- L-Lysine => Cadaverine. L-Lysine <=> Cadaverine + CO2 (R00462, EC 4.1.1.18). Catalysed by lysine decarboxylase: ldcC (ETEE_2518), ldcC (ETEE_1240), ldcC (ETEE_2039).
- Acetoacetate + Butanoyl-CoA => Acetoacetyl-CoA. Butanoyl-CoA + Acetoacetate <=> Butanoic acid + Acetoacetyl-CoA (R01365, EC 2.8.3.9). Catalysed by acetate CoA/acetoacetate CoA-transferase alpha subunit: atoD (ETEE_4071); acetate CoA/acetoacetate CoA-transferase beta subunit: atoA (ETEE_4072).
- D-Lysine => Cadaverine. D-Lysine <=> Cadaverine + CO2 (R12305, EC 4.1.1.116). Catalysed by D-ornithine/D-lysine decarboxylase: lysA (ETEE_1297).

Compounds on the reference map, across all species
Acetyl-CoA; 2-Oxoglutarate; Glycine; Succinate; L-Lysine; Thiamin diphosphate; Butanoyl-CoA; Acetoacetate; 2-Oxoadipate; Acetoacetyl-CoA; L-Pipecolate; 5-Aminopentanoate; N6-(L-1,3-Dicarboxypropyl)-L-lysine; (S)-2,3,4,5-Tetrahydropyridine-2-carboxylate; Carnitine; Glutarate; Glutaryl-CoA; D-Lysine; Crotonoyl-CoA; L-2-Aminoadipate; 5-Aminopentanamide; (R)-2-Hydroxyglutarate; (3S)-3,6-Diaminohexanoate; (S)-3-Hydroxybutanoyl-CoA; 4-Trimethylammoniobutanal; 4-Trimethylammoniobutanoate; (3S,5S)-3,5-Diaminohexanoate; Procollagen 5-hydroxy-L-lysine; (3S)-3-Hydroxy-N6,N6,N6-trimethyl-L-lysine; Cadaverine; Protein lysine; N6-Acetyl-L-lysine; 5-Acetamidopentanoate; (S)-2-Hydroxyglutarate; 6-Amino-2-oxohexanoate; 5-Oxopentanoate; 5-Phosphooxy-L-lysine; (S)-5-Amino-3-oxohexanoic acid; N6,N6,N6-Trimethyl-L-lysine; D-Lysopine; L-2-Aminoadipate 6-semialdehyde; Delta1-Piperideine-2-carboxylate; 5-(D-Galactosyloxy)-L-lysine-procollagen; (2R,5S)-2,5-Diaminohexanoate; L-3-Aminobutyryl-CoA; Protein N6-methyl-L-lysine; Protein N6,N6-dimethyl-L-lysine; Protein N6,N6,N6-trimethyl-L-lysine; 6-Acetamido-2-oxohexanoate; 2-Amino-5-oxohexanoate; [Dihydrolipoyllysine-residue succinyltransferase] S-glutaryldihydrolipoyllysine; 5-Aminopentanal; Enzyme N6-(lipoyl)lysine; Enzyme N6-(dihydrolipoyl)lysine; L-Hydroxylysine; 4-Carboxy-1-hydroxybutyryl-ThPP

Related pathways
- Citrate cycle (TCA cycle); Lysine biosynthesis; Biotin metabolism
